Organism: Brachypodium distachyon
Source: MapMan bin assignment (PLAZA 5.0)

Genes assigned to this bin (2):
- LOC100842433 (outer envelope protein 61)
- LOC104581720 (outer envelope protein 61)

MapMan bin: Protein translocation > endoplasmic reticulum > co-translational insertion system > accessory component TPR7
Identifier: 23.3.1.6
Parent bin: Protein translocation > endoplasmic reticulum > co-translational insertion system
